Protein homeostasis > ubiquitin-proteasome system > membrane-associated protein degradation > ER-associated protein degradation (ERAD) > HRD1 E3 ubiquitin ligase complex > adaptor protein component HRD3
Daucus carota, MapMan bin assignment (PLAZA 5.0)

Identifier: 19.2.4.2.1.3
Parent bin: Protein homeostasis > ubiquitin-proteasome system > membrane-associated protein degradation > ER-associated protein degradation (ERAD) > HRD1 E3 ubiquitin ligase complex

Genes assigned to this bin (1):
- DCAR_029422
